Organism: Faecalibacter bovis ZY171143, genome GCF_017948305.1 (Bacteroidota); 35 of 67 orthologous groups of one pathway present.

- DusA, tRNA-dihydrouridine synthase (COG0042; EC 1.3.1.91): J9309_RS03300 (WP_230477013.1, 332 aa)
- MiaA, tRNA A37 N6-isopentenylltransferase MiaA (COG0324; EC 2.5.1.75): J9309_RS11980 (WP_230476119.1, 307 aa)
- MiaB, tRNA A37 methylthiotransferase MiaB (COG0621; EC 2.8.4.3): J9309_RS02475 (WP_230476858.1, 481 aa), J9309_RS09005 (WP_230475556.1, 444 aa), J9309_RS10835 (WP_230475895.1, 434 aa)
- MiaE, tRNA isopentenyl-2-thiomethyl-A37 hydroxylase MiaE (COG4445): J9309_RS00360 (WP_230476483.1, 193 aa)
- TsaB, tRNA A37 threonylcarbamoyladenosine modification protein TsaB (COG1214): J9309_RS03460 (WP_230477088.1, 224 aa)
- TsaC, tRNA A37 threonylcarbamoyladenosine synthetase subunit TsaC/SUA5/YrdC (COG0009; EC 2.7.7.87): J9309_RS10505 (WP_262897267.1, 185 aa), J9309_RS13490 (WP_230476404.1, 206 aa)
- TsaD, tRNA A37 threonylcarbamoyltransferase TsaD (COG0533; EC 2.3.1.234): J9309_RS10555 (WP_230475842.1, 339 aa)
- TsaE, tRNA A37 threonylcarbamoyladenosine biosynthesis protein TsaE (COG0802): J9309_RS12825 (WP_230476280.1, 134 aa)
- TcdA, tRNA A37 threonylcarbamoyladenosine dehydratase (COG1179): J9309_RS05345 (WP_230477503.1, 390 aa), J9309_RS07665 (WP_230475312.1, 240 aa)
- TrmB, tRNA G46 N7-methylase TrmB (COG0220; EC 2.1.1.33): J9309_RS06225 (WP_230477686.1, 225 aa)
- TrmD, tRNA G37 N-methylase TrmD (COG0336; EC 2.1.1.228): J9309_RS12330 (WP_230476185.1, 224 aa)
- MnmA, tRNA U34 2-thiouridine synthase MnmA/TrmU, contains the PP-loop ATPase domain (COG0482; EC 2.8.1.13): J9309_RS08035 (WP_230475380.1, 397 aa)
- MnmC, tRNA U34 5-methylaminomethyl-2-thiouridine-forming methyltransferase MnmC (COG4121; EC 2.1.1.61): J9309_RS07910 (WP_230475355.1, 237 aa)
- MnmE, tRNA U34 5-carboxymethylaminomethyl modifying GTPase MnmE/TrmE (COG0486): J9309_RS11400 (WP_230476006.1, 465 aa)
- MnmG, tRNA U34 5-carboxymethylaminomethyl modifying enzyme MnmG/GidA (COG0445): J9309_RS05000 (WP_230477439.1, 623 aa)
- PcnB, tRNA nucleotidyltransferase/poly(A) polymerase (COG0617; EC 2.7.7.72): J9309_RS10510 (WP_230475834.1, 473 aa)
- QueA, S-adenosylmethionine:tRNA-ribosyltransferase-isomerase (queuine synthetase) (COG0809; EC 2.4.99.17): J9309_RS10060 (WP_230477864.1, 349 aa)
- QueD, 6-pyruvoyl-tetrahydropterin synthase (COG0720; EC 4.1.2.50): J9309_RS02020 (WP_230476783.1, 136 aa), J9309_RS05095 (WP_230477846.1, 148 aa)
- QueE, 7-carboxy-7-deazaguanine synthase NrdG/QueE (COG0602; EC:4.3.99.3): J9309_RS04595 (WP_230477368.1, 215 aa)
- QueG, Epoxyqueuosine reductase QueG (queuosine biosynthesis) (COG1600; EC 1.17.99.6): J9309_RS01215 (WP_230476636.1, 316 aa)
- SpoU, tRNA G18 (ribose-2'-O)-methylase SpoU (COG0566; EC 2.1.1.34): J9309_RS01300 (WP_230476653.1, 176 aa), J9309_RS02245 (WP_230476825.1, 247 aa), J9309_RS02890 (WP_230476939.1, 249 aa), J9309_RS05530 (WP_230477555.1, 257 aa)
- TadA, tRNA(Arg) A34 adenosine deaminase TadA (COG0590; EC 3.5.4.33): J9309_RS04070 (WP_230477227.1, 146 aa)
- RluF, tRNA(Tyr)-35 pseudouridylate synthase RluF (COG1187): J9309_RS04505 (WP_230477351.1, 345 aa), J9309_RS04520 (WP_230477354.1, 307 aa)
- Tgt, Queuine/archaeosine tRNA-ribosyltransferase (COG0343; EC 2.4.2.29): J9309_RS06195 (WP_230477680.1, 376 aa)
- TilS, tRNA(Ile)-lysidine synthase TilS/MesJ or tRNA-C32 2-thiocytidine synthase TtcA (COG0037; EC 6.3.4.19;EC 2.8.1.-): J9309_RS11575 (WP_230476040.1, 434 aa)
- Trm4, tRNA-C34 or C48 C5-methylase Trm4/Trm9 (COG0144; EC:2.1.1.229;EC 2.1.1.-): J9309_RS08015 (WP_230475376.1, 401 aa)
- TrmA, tRNA/tmRNA/rRNA uracil-C5-methylase, TrmA/RlmC/RlmD family (COG2265; EC 2.1.1.35;EC 2.1.1.189;EC 2.1.1.190): J9309_RS01080 (WP_230476612.1, 472 aa)
- CmoB, tRNA-U34 carboxymethyltransferase CmoB (COG0500; EC 2.5.1.-): J9309_RS00335 (WP_230476478.1, 194 aa)
- CmoM, tRNA-U34 5-carboxymethoxyuridine methylase CmoM (COG2227; EC:2.1.1.-): J9309_RS04995 (WP_230477438.1, 297 aa), J9309_RS05165 (WP_230477471.1, 333 aa), J9309_RS09875 (WP_230475722.1, 235 aa), J9309_RS09955 (WP_230475738.1, 266 aa), J9309_RS10780 (WP_230475886.1, 243 aa)
- TapT, tRNA-U47 aminocarboxypropyltransferase TapT (COG1187; EC:2.5.1.25): J9309_RS04505 (WP_230477351.1, 345 aa), J9309_RS04520 (WP_230477354.1, 307 aa)
- TrmN6, tRNA1(Val) A37 N6-methylase TrmN6 (COG4123; EC 2.1.1.223): J9309_RS05160 (WP_230477470.1, 235 aa)
- TrmR, tRNA 5-hydroxyU34 O-methylase TrmR/YrrM (COG4122; EC 2.1.1.-): J9309_RS01275 (WP_230476648.1, 215 aa), J9309_RS03750 (WP_230477171.1, 266 aa)
- Trm14, tRNA-G6 N2-methylase Trm14 (COG0116; EC 2.1.1.256): J9309_RS10790 (WP_230475888.1, 379 aa)
- TruA, tRNA-U38,U39,U40 pseudouridine synthase TruA (COG0101; EC 5.4.99.12): J9309_RS08050 (WP_230475383.1, 251 aa)
- TruB, tRNA-U55 pseudouridine synthase TruB (COG0130; EC 5.4.99.25): J9309_RS08940 (WP_230475544.1, 231 aa)
Not found in this genome: Bud32 (COG3642), Pcc1 (COG2892), Trm11 (COG1041), QueC (COG0603), QueFC (COG0780), CCA1 (COG1746), Cgi121 (COG1617), Gcd14 (COG2519), Pus10 (COG1258), SEN2 (COG1676), SelU (COG2603), Tan1 (COG1818), Thg1 (COG4021), TiaS (COG1571), TmcA (COG1444), TmcAL (COG1323), Trl1 (COG5324), Trm5 (COG2520), Trm7 (COG0293), TrmFO (COG1206), TrmJ (COG0565), Dcm (COG0270), TrmK (COG2384), TrmL (COG0219), TrmO (COG1720), TrmY (COG1901), Trm1 (COG1867), Trm10 (COG2419), TruD (COG0585), Tyw1 (COG0731), Tyw3 (COG1590),  (COG2117)

Pathway or system: tRNA modification.
